Protein sumoylation in Centropus unirufus

Class: Protein modification. Proteins placed by automatic annotation (unreviewed entries).

Other members. Genes: Nsmce2 (CENUNI_R08970, A0A7K4ZBC9), Pias1 (CENUNI_R10618, A0A7K4ZSE5), Pias4 (CENUNI_R12965, A0A7K5AA73), Pias3 (CENUNI_R14770, A0A7K5ACQ7), Pias2_1 (CENUNI_R10088, A0A7K5AED8)
